Streptomycin biosynthesis in Cricetulus griseus
Subsystem of Cricetulus griseus_GCF_000223135.1.seed (wupeng1998/PEAR), a genome-scale metabolic model of Cricetulus griseus. It holds 7 reactions and 7 genes.
The model file names no subsystems; reactions are grouped by the subsystem or pathway that their identifiers have in BiGG, VMH, KEGG or MetaCyc, so a group may be only a fragment of its pathway.

- ATP + D-Glucose -> ADP + H+ + D-glucose-6-phosphate in the cytosol. ATP:D-glucose 6-phosphotransferase (EC 2.7.1.1, 2.7.1.2), encoded by XP_003499941.1.
- D-glucose-6-phosphate <-> Inositol 3-phosphate in the cytosol. 1D-myo-inositol-3-phosphate lyase (isomerizing) (EC 5.5.1.4), encoded by XP_003499157.3.
- H2O + Inositol 3-phosphate -> Phosphate + L-Inositol in the cytosol. 1D-myo-Inositol 3-phosphate phosphohydrolase (EC 3.1.3.25), encoded by XP_035316796.1 or XP_027297702.1 or XP_007648907.1.
- NADP + dTDP-rhamnose <-> NADPH + H+ + dTDP-4-oxo-L-rhamnose in the cytosol. dTDP-6-deoxy-L-mannose:NADP+ 4-oxidoreductase (EC 1.1.1.133), encoded by XP_007639827.1.
- Glucose-1-phosphate + TTP -> PPi + dTDPglucose in the cytosol. dTTP:alpha-D-glucose-1-phosphate thymidylyltransferase (EC 2.7.7.24), no gene assigned.
- dTDPglucose -> H2O + dTDP-4-oxo-6-deoxy-D-glucose in the cytosol. dTDPglucose 4,6-hydro-lyase (EC 4.2.1.46), encoded by XP_007621941.2.
- dTDP-4-oxo-6-deoxy-D-glucose -> dTDP-4-oxo-L-rhamnose in the cytosol. dTDP-4-dehydro-6-deoxy-D-glucose 3,5-epimerase (EC 5.1.3.13), no gene assigned.

Genes: XP_007621941.2, XP_035316796.1, XP_027297702.1, XP_007648907.1, XP_003499157.3, XP_003499941.1, XP_007639827.1